A KEGG organism pathway
Organism: Brevibacterium luteolum (Prokaryotes > Bacteria > Actinomycetota > Brevibacterium)
Derived from the reference map by orthology, which does not show that the pathway is active here.

## Reaction sequence 1
(1) 5-Phospho-alpha-D-ribose 1-diphosphate <=> 1-(5-Phospho-D-ribosyl)-ATP. 1-(5-Phospho-D-ribosyl)-ATP + Diphosphate <=> ATP + 5-Phospho-alpha-D-ribose 1-diphosphate (R01071, EC 2.4.2.17). Catalysed by ATP phosphoribosyltransferase: EW640_02795.
(2) 1-(5-Phospho-D-ribosyl)-ATP => Phosphoribosyl-AMP. 1-(5-Phospho-D-ribosyl)-ATP + H2O <=> Phosphoribosyl-AMP + Diphosphate (R04035, EC 3.6.1.31). Catalysed by phosphoribosyl-ATP pyrophosphohydrolase: EW640_02790.
(3) Phosphoribosyl-AMP => 5-(5-Phospho-D-ribosylaminoformimino)-1-(5-phosphoribosyl)-imidazole-4-carboxamide. Phosphoribosyl-AMP + H2O <=> 5-(5-Phospho-D-ribosylaminoformimino)-1-(5-phosphoribosyl)-imidazole-4-carboxamide (R04037, EC 3.5.4.19). Catalysed by phosphoribosyl-AMP cyclohydrolase: hisI (EW640_02820).
(4) 5-(5-Phospho-D-ribosylaminoformimino)-1-(5-phosphoribosyl)-imidazole-4-carboxamide <=> N-(5'-Phospho-D-1'-ribulosylformimino)-5-amino-1-(5''-phospho-D-ribosyl)-4-imidazolecarboxamide (R04640, EC 5.3.1.16). Catalysed by phosphoribosyl isomerase A: priA (EW640_01225).
(5) N-(5'-Phospho-D-1'-ribulosylformimino)-5-amino-1-(5''-phospho-D-ribosyl)-4-imidazolecarboxamide => D-erythro-1-(Imidazol-4-yl)glycerol 3-phosphate. N-(5'-Phospho-D-1'-ribulosylformimino)-5-amino-1-(5''-phospho-D-ribosyl)-4-imidazolecarboxamide + L-Glutamine <=> D-erythro-1-(Imidazol-4-yl)glycerol 3-phosphate + 1-(5'-Phosphoribosyl)-5-amino-4-imidazolecarboxamide + L-Glutamate (R04558, EC 4.3.2.10). Catalysed by imidazole glycerol-phosphate synthase subunit HisF: hisF (EW640_02815); imidazole glycerol-phosphate synthase subunit HisH: hisH (EW640_01220).
(6) D-erythro-1-(Imidazol-4-yl)glycerol 3-phosphate => 3-(Imidazol-4-yl)-2-oxopropyl phosphate. D-erythro-1-(Imidazol-4-yl)glycerol 3-phosphate <=> 3-(Imidazol-4-yl)-2-oxopropyl phosphate + H2O (R03457, EC 4.2.1.19). Catalysed by imidazoleglycerol-phosphate dehydratase: hisB (EW640_01210).
(7) 3-(Imidazol-4-yl)-2-oxopropyl phosphate <=> L-Histidinol phosphate. L-Histidinol phosphate + 2-Oxoglutarate <=> 3-(Imidazol-4-yl)-2-oxopropyl phosphate + L-Glutamate (R03243, EC 2.6.1.9). Catalysed by histidinol-phosphate aminotransferase: EW640_01205, hisC (EW640_13085).
(8) L-Histidinol phosphate => L-Histidinol. L-Histidinol phosphate + H2O <=> L-Histidinol + Orthophosphate (R03013, EC 3.1.3.15). Catalysed by histidinol-phosphatase: hisN (EW640_04940).
(9) L-Histidinol => L-Histidinal. L-Histidinol + NAD+ <=> L-Histidinal + NADH + H+ (R03012, EC 1.1.1.23). Catalysed by histidinol dehydrogenase: hisD (EW640_02020).
(10) L-Histidinal => L-Histidine. L-Histidinal + H2O + NAD+ <=> L-Histidine + NADH + H+ (R01163, EC 1.1.1.23). Catalysed by histidinol dehydrogenase: hisD.

## Reaction sequence 2 (genes listed for only part of it)
(1) L-Histidine => Urocanate. L-Histidine <=> Urocanate + Ammonia (R01168, EC 4.3.1.3). Catalysed by histidine ammonia-lyase: EW640_11440, hutH (EW640_11985).
(2) Urocanate => 4-Imidazolone-5-propanoate. 4-Imidazolone-5-propanoate <=> Urocanate + H2O (R02914, EC 4.2.1.49). Catalysed by urocanate hydratase: EW640_11920.
(3) 4-Imidazolone-5-propanoate => N-Formimino-L-glutamate. 4-Imidazolone-5-propanoate + H2O <=> N-Formimino-L-glutamate (R02288, EC 3.5.2.7). Catalysed by imidazolonepropionase: EW640_11980.
(4) N-Formimino-L-glutamate => N-Formyl-L-glutamate. Reaction R02286. No gene is listed for this step.
(5) N-Formyl-L-glutamate => L-Glutamate. Reaction R00525. No gene is listed for this step.

## Further reactions
* Imidazole-4-acetaldehyde => Imidazole-4-acetate. Imidazole-4-acetaldehyde + NAD+ + H2O <=> Imidazole-4-acetate + NADH + H+ (R04065, EC 1.2.1.3). Catalysed by aldehyde dehydrogenase (NAD+): EW640_07865, EW640_08635.
* N-Methylhistamine => Methylimidazole acetaldehyde. N-Methylhistamine + H2O + Oxygen <=> Methylimidazole acetaldehyde + Ammonia + Hydrogen peroxide (R04674, EC 1.4.3.4). Catalysed by monoamine oxidase: EW640_06935.

Name of this pathway: Histidine metabolism - Brevibacterium luteolum
KEGG pathway blut00340
Class: Metabolism > Amino acid metabolism

## Modules complete in this genome
* Histidine biosynthesis, PRPP => histidine (M00026)
